Mitophagy - animal - Enhydra lutris kenyoni (northern sea otter)
KEGG pathway elk04137
Organism: Enhydra lutris kenyoni (northern sea otter) (Eukaryotes > Animals > Mammals > Carnivora)
Genes are placed on KEGG's reference pathway by orthology. The organism may not use every step.
Class: Cellular Processes > Transport and catabolism

Mitochondria act as the energy powerhouse of the cell, and are essential for eukaryotic cells to grow and function normally. However, deleterious byproducts of oxidative phosphorylation process called reactive oxidative species (ROS) lead to mitochondrial dysfunction. If the damage is too excessive to be repaired, such mitochondria are selectively recognized and targeted for degradation by a specific mode of autophagy, termed mitophagy. The loss of the mitochondrial membrane potential can induce mitophagy, involving the kinase PINK1 and the E3 ligase Parkin. PINK1 serves as the sensor for the mitochondrial depolarization and recruits Parkin, followed by ubiquitin-dependent recruitment of mitophagy receptors. There are also several PINK1/Parkin-independent mitophagy pathways, in which a group of LIR-containing receptors are required in response to different stimuli. Mitophagy contributes to the maintenance of a healthy mitochondrial network and the prevention of programmed cell death.

## Interactions and regulation (reference wiring, genes placed by orthology)
  Key: -> activation, -| inhibition, => induced expression, =| repressed expression, --- binding, -+- dissociation, ..> indirect effect, -/- lost interaction, ... state change.
  111157345 [AMFR] -> the complex of UBA52 group (UBA52, RPS27A, 111154816 [RP-L40e], 111148280 [RP-L40e], 111141316 [RP-L40e], 111139471 [UBB_C]) + FKBP8 group (FKBP8, 111148243 [MFN1], 111154723 [MFN2], 111151308 [RHOT1], 111156193 [RHOT2], 111151676 [TOM70]) (ubiquitination)
  111145504 [SMURF]/111158164 [SMURF] -> the complex of UBA52 group + FKBP8 group (ubiquitination)
  111145476 [TRAF2]/111146100 [TRAF2] -> the complex of UBA52 group + FKBP8 group (ubiquitination)
  MARCHF5 -> the complex of UBA52 group + FKBP8 group (ubiquitination)
  111149427 [AMBRA1] -> PINK1; HUWE1
  PINK1 -> 111141775 [BCL2L1] (phosphorylation)
  111141775 [BCL2L1] -| 111139781 [PGAM5]
  111139781 [PGAM5] -| 111144272 [FUNDC1]/111150502 [FUNDC1] (dephosphorylation)
  111144272 [FUNDC1]/111150502 [FUNDC1] --- GABARAP group (GABARAP, MAP1LC3C, MAP1LC3B, MAP1LC3A, 111152932 [GABARAP], 111142199 [GABARAP])
  HUWE1 -> the complex of UBA52 group + FKBP8 group (ubiquitination)
  the complex of PINK1 + 111160709 [TOM40]/111138901 [TOM40] + 111151676 [TOM70] + 111161462 [TOM20]/111160491 [TOM20] + 111147415 [TOM7] -> 111157148 [SIAH1]/111157325 [SIAH1]; 111153169 [ARIH1]; 111150658 [BECN]/111151520 [BECN]
  the complex of PINK1 + 111160709 [TOM40]/111138901 [TOM40] + 111151676 [TOM70] + 111161462 [TOM20]/111160491 [TOM20] + 111147415 [TOM7] -> 111158711 [PARK2] (phosphorylation)
  111153169 [ARIH1] -> the complex of UBA52 group + FKBP8 group (ubiquitination)
  111157148 [SIAH1]/111157325 [SIAH1] -> the complex of UBA52 group + FKBP8 group (ubiquitination)
  111158711 [PARK2] -> the complex of UBA52 group + FKBP8 group (ubiquitination)
  111158711 [PARK2] -| 111154723 [MFN2]
  111154723 [MFN2] --- OPA1
  111154701 [MUL1] -> the complex of UBA52 group + FKBP8 group (ubiquitination)
  111142106 [TBK1] -> 111158853 [SQSTM1]; 111151555 [CALCOCO2]; 111155530 [OPTN] (phosphorylation)
  111151555 [CALCOCO2] --- GABARAP group
  111158853 [SQSTM1] --- GABARAP group
  111155530 [OPTN] --- GABARAP group
  111160514 [USP8] -> 111158711 [PARK2]
  111160148 [USP15] -| FKBP8 group
  FKBP8 group --- 111147232 [TAX1BP1]; 111158853 [SQSTM1]; 111151555 [CALCOCO2]; 111155530 [OPTN]; NBR1
  111147232 [TAX1BP1] --- GABARAP group
  NBR1 --- GABARAP group
  111156369 [USP30] -| FKBP8 group
  111141414 [CSNK2A]/111157353 [CSNK2A]/111152166 [CSNK2B] -| 111144272 [FUNDC1]/111150502 [FUNDC1] (phosphorylation)
  111141563 [SRC] -| 111144272 [FUNDC1]/111150502 [FUNDC1] (phosphorylation)
  111140006 [ULK1] -> 111144272 [FUNDC1]/111150502 [FUNDC1]; 111144888 [BNIP3]; 111154216 [BNIP3L] (phosphorylation)
  111154216 [BNIP3L] --- GABARAP group
  111144888 [BNIP3] --- GABARAP group
  111148064 [EIF2AK3] -> 111148773 [EIF2S1] (phosphorylation)
  111148773 [EIF2S1] -> 111157635 [ATF4]
  111157635 [ATF4] => 111158711 [PARK2]
  111140316 [HRAS] group (111140316 [HRAS], 111159984 [KRAS], 111143238 [NRAS], 111155011 [MRAS], 111160680 [RRAS], 111159398 [RRAS2]) -> HIF1A (indirect effect)
  HIF1A => 111144888 [BNIP3]; 111154216 [BNIP3L]
  111144860 [JNK]/111158897 [JNK]/111154016 [JNK] -> JUN (phosphorylation)
  111141556 [transcription factor E2F1] => 111144888 [BNIP3]
  111149956 [RELA] =| 111144888 [BNIP3]
  111159728 [BCL2L13] --- GABARAP group
  FKBP8 --- GABARAP group
  111154701 [MUL1] --- GABARAP group
  111157610 [SAM50] --- GABARAP group
  111159816 [PHB2]/111140569 [PHB2] --- GABARAP group
  111153942 [NLRX1] --- GABARAP group
  111144877 [MTX]/111148278 [MTX]/111138894 [MTX] --- GABARAP group
  111158279 [FOXO3] -> CITED2
  CITED2 =| 111154216 [BNIP3L]
  111157856 [SP1] => 111154216 [BNIP3L]
  111161133 [TP53] => 111154216 [BNIP3L]
  111145654 [RABGEF1] -> 111155079 [RAB5A] group (111155079 [RAB5A], 111160136 [RAB5B], 111143471 [RAB5B], 111151692 [RAB5C])
  the complex of MON1A/MON1B + CCZ1 -> 111158993 [RAB7A]/111151164 [RAB7B]
  111158711 [PARK2] -> MITF; 111147504 [TFEB]; 111150460 [TFE3] (indirect effect)
  111145576 [FIS1] -> 111142123 [TBC1D15]/111160541 [TBC1D17]
  111142123 [TBC1D15]/111160541 [TBC1D17] -> 111158993 [RAB7A]/111151164 [RAB7B]

## Genes
  111149427: activating molecule in BECN1-regulated autophagy protein 1 [K17985]
  PINK1 (111154572): serine/threonine-protein kinase PINK1, mitochondrial [K05688; EC 2.7.11.1]
  111147415: mitochondrial import receptor subunit TOM7 homolog [K17771]
  111160709: mitochondrial import receptor subunit TOM40 homolog [K11518]
  111138901: mitochondrial import receptor subunit TOM40B isoform X1 [K11518]
  111161462: TOMM20-like protein 1 [K17770]
  111160491: mitochondrial import receptor subunit TOM20 homolog [K17770]
  111151676: mitochondrial import receptor subunit TOM70 [K17768]
  111158711: E3 ubiquitin-protein ligase parkin [K04556; EC 2.3.2.31]
  MARCHF5 (111145015): E3 ubiquitin-protein ligase MARCH5 [K10660; EC 2.3.2.27]
  111145476: TNF receptor-associated factor 2-like [K03173; EC 2.3.2.27]
  111146100: TNF receptor-associated factor 2 isoform X1 [K03173; EC 2.3.2.27]
  111145504: E3 ubiquitin-protein ligase SMURF1 [K04678; EC 2.3.2.26]
  111158164: E3 ubiquitin-protein ligase SMURF2 [K04678; EC 2.3.2.26]
  111157345: E3 ubiquitin-protein ligase AMFR [K10636; EC 2.3.2.36]
  111154701: mitochondrial ubiquitin ligase activator of NFKB 1 [K15688; EC 2.3.2.27]
  HUWE1 (111139808): E3 ubiquitin-protein ligase HUWE1 isoform X1 [K10592; EC 2.3.2.26]
  111157148: E3 ubiquitin-protein ligase SIAH1-like [K04506; EC 2.3.2.27]
  111157325: E3 ubiquitin-protein ligase SIAH1 isoform X1 [K04506; EC 2.3.2.27]
  111153169: E3 ubiquitin-protein ligase ARIH1 [K11968; EC 2.3.2.31]
  111148243: mitofusin-1 [K21356; EC 3.6.5.-]
  111154723: mitofusin-2 isoform X1 [K06030; EC 3.6.5.-]
  111151308: mitochondrial Rho GTPase 1 isoform X1 [K07870; EC 3.6.5.-]
  111156193: mitochondrial Rho GTPase 2 isoform X1 [K07871; EC 3.6.5.-]
  111154816: ubiquitin-large subunit ribosomal protein L40e [K02927]
  111148280: ubiquitin-large subunit ribosomal protein L40e [K02927]
  UBA52 (111143805): ubiquitin-large subunit ribosomal protein L40e [K02927]
  111141316: ubiquitin-large subunit ribosomal protein L40e [K02927]
  RPS27A (111148109): ubiquitin-40S ribosomal protein S27a [K02977]
  111139471: LOW QUALITY PROTEIN: polyubiquitin-B [K08770]
  111147232: tax1-binding protein 1 isoform X1 [K21347]
  111158853: sequestosome-1 [K14381]
  111151555: calcium-binding and coiled-coil domain-containing protein 2 isoform X1 [K21348]
  111155530: optineurin isoform X1 [K19946]
  NBR1 (111151636): next to BRCA1 gene 1 protein isoform X1 [K17987]
  111142106: serine/threonine-protein kinase TBK1 isoform X1 [K05410; EC 2.7.11.10]
  111152932: GABA(A) receptor-associated protein [K08341]
  GABARAP (111161123): GABA(A) receptor-associated protein [K08341]
  111142199: GABA(A) receptor-associated protein [K08341]
  MAP1LC3C (111150637): microtubule-associated proteins 1A/1B light chain 3C [K10435]
  MAP1LC3B (111152982): microtubule-associated proteins 1A/1B light chain 3B [K10435]
  MAP1LC3A (111141551): microtubule-associated proteins 1A/1B light chain 3A [K10435]
  111150658: beclin [K08334]
  111151520: beclin [K08334]
  111160514: ubiquitin carboxyl-terminal hydrolase 8 [K11839; EC 3.4.19.12]
  111160148: ubiquitin carboxyl-terminal hydrolase 15 isoform X1 [K21343; EC 3.4.19.12]
  111156369: ubiquitin carboxyl-terminal hydrolase 30 isoform X1 [K11851; EC 3.4.19.12]
  111141775: bcl-2-like protein 1 [K04570]
  111139781: serine/threonine-protein phosphatase PGAM5, mitochondrial isoform X1 [K15637; EC 3.1.3.16]
  111141414: casein kinase II subunit alpha isoform X1 [K03097; EC 2.7.11.1]
  111157353: casein kinase II subunit alpha' isoform X1 [K03097; EC 2.7.11.1]
  111152166: casein kinase II subunit beta isoform X1 [K03115]
  111141563: proto-oncogene tyrosine-protein kinase Src [K05704; EC 2.7.10.2]
  111140006: serine/threonine-protein kinase ULK1 [K21357; EC 2.7.11.1]
  111144272: FUN14 domain-containing protein 1-like [K17986]
  111150502: FUN14 domain-containing protein 1 [K17986]
  111144888: BCL2\/adenovirus E1B 19 kDa protein-interacting protein 3 [K15464]
  111154216: BCL2/adenovirus E1B 19 kDa protein-interacting protein 3-like isoform X1 [K15465]
  111159728: bcl-2-like protein 13 isoform X1 [K15485]
  FKBP8 (111143795): peptidyl-prolyl cis-trans isomerase FKBP8 isoform X1 [K09574; EC 5.2.1.8]
  111157610: sorting and assembly machinery component 50 homolog [K07277]
  111159816: prohibitin-2 isoform X1 [K17081]
  111140569: prohibitin-2-like [K17081]
  111153942: NLR family member X1 isoform X1 [K12653]
  111144877: metaxin-2 isoform X1 [K17776]
  111148278: metaxin-3 [K17776]
  111138894: metaxin-1 isoform X1 [K17776]
  111148064: eukaryotic translation initiation factor 2-alpha kinase 3 [K08860; EC 2.7.11.1]
  111148773: eukaryotic translation initiation factor 2 subunit 1 [K03237]
  111157635: cyclic AMP-dependent transcription factor ATF-4 [K04374]
  111144860: mitogen-activated protein kinase 8 [K04440; EC 2.7.11.24]
  111158897: mitogen-activated protein kinase 9 isoform X1 [K04440; EC 2.7.11.24]
  111154016: mitogen-activated protein kinase 10 isoform X1 [K04440; EC 2.7.11.24]
  JUN (111143174): transcription factor AP-1 [K04448]
  111149956: transcription factor p65 [K04735]
  111140316: GTPase HRas isoform X1 [K02833]
  111159984: GTPase KRas isoform X1 [K07827]
  111143238: GTPase NRas [K07828]
  111155011: ras-related protein M-Ras [K07831]
  111160680: ras-related protein R-Ras [K07829]
  111159398: ras-related protein R-Ras2 isoform X1 [K07830]
  111141556: transcription factor E2F1 [K17454]
  HIF1A (111159390): hypoxia-inducible factor 1-alpha isoform X1 [K08268]
  111157856: transcription factor Sp1 [K04684]
  111161133: cellular tumor antigen p53 [K04451]
  111158279: forkhead box protein O3 [K09408]
  CITED2 (111147852): cbp/p300-interacting transactivator 2 [K21361]
  MITF (111143979): microphthalmia-associated transcription factor isoform X1 [K09455]
  111147504: transcription factor EB isoform X1 [K15590]
  111150460: transcription factor E3 [K09105]
  111145654: rab5 GDP/GTP exchange factor isoform X1 [K20131]
  111155079: ras-related protein Rab-5A [K07887]
  111160136: ras-related protein Rab-5B isoform X1 [K07888]
  111143471: ras-related protein Rab-5B-like isoform X1 [K07888]
  111151692: ras-related protein Rab-5C [K07889]
  MON1A (111144318): vacuolar fusion protein MON1 homolog A isoform X1 [K20195]
  MON1B (111152964): vacuolar fusion protein MON1 homolog B isoform X1 [K20195]
  CCZ1 (111145627): vacuolar fusion protein CCZ1 homolog [K27045]
  111158993: ras-related protein Rab-7a isoform X1 [K07897; EC 3.6.5.2]
  111151164: ras-related protein Rab-7b isoform X1 [K07898]
  111142123: TBC1 domain family member 15 isoform X1 [K20168]
  111160541: TBC1 domain family member 17 isoform X1 [K19945]
  111145576: mitochondrial fission 1 protein isoform X1 [K17969]
  111150832: autophagy-related protein 9A isoform X1 [K17907]
  111154535: autophagy-related protein 9B [K17907]
  OPA1 (111155040): dynamin-like 120 kDa protein, mitochondrial isoform X1 [K17079; EC 3.6.5.5]
  VCP (111145449): transitional endoplasmic reticulum ATPase isoform X1 [K13525]

## Compounds on the reference map, across all species
GDP; GTP

## Related pathways
  Autophagy - animal; Apoptosis
